palmitate biosynthesis III

Organism: Aquilegia coerulea
Source: AcoeruleaCyc enzyme list, placed on PMN pathways by enzyme name (computationally predicted pathway/genome database)

Reaction steps:
1. an acetoacetyl-[acp] + NADPH + H+ => a (3R)-3-hydroxybutanoyl-[acp] + NADP+ (EC 1.1.1.100; RXN-9514)
   no enzyme is linked to this step in the database
2. a (3R)-3-hydroxybutanoyl-[acp] => H2O + a (2E)-but-2-enoyl-[acp] (EC 4.2.1.59; 4.2.1.58-RXN)
   no enzyme is linked to this step in the database
3. a (2E)-but-2-enoyl-[acp] + NADPH + H+ => a butanoyl-[acp] + NADP+ (EC 1.3.1.39, 1.3.1.10; RXN-9515)
   no enzyme is linked to this step in the database
4. a butanoyl-[acp] + a malonyl-[acp] + H+ => a 3-oxohexanoyl-[acp] + CO2 + a soluble [acyl-carrier protein] (EC 2.3.1.179, 2.3.1.41; RXN-9516)
   no enzyme is linked to this step in the database
5. a 3-oxohexanoyl-[acp] + NADPH + H+ => a (3R)-3-hydroxyhexanoyl-[acp] + NADP+ (EC 1.1.1.100; RXN-9518)
   no enzyme is linked to this step in the database
6. a (3R)-3-hydroxyhexanoyl-[acp] => a (2E)-hex-2-enoyl-[acp] + H2O (EC 4.2.1.59; RXN-9520)
   no enzyme is linked to this step in the database
7. a (2E)-hex-2-enoyl-[acp] + NADPH + H+ => a hexanoyl-[acp] + NADP+ (EC 1.3.1.39, 1.3.1.10; RXN-9521)
   no enzyme is linked to this step in the database
8. a hexanoyl-[acp] + a malonyl-[acp] + H+ => a 3-oxooctanoyl-[acp] + CO2 + a soluble [acyl-carrier protein] (EC 2.3.1.179, 2.3.1.41; RXN-9523)
   no enzyme is linked to this step in the database
9. a 3-oxooctanoyl-[acp] + NADPH + H+ => a (3R)-3-hydroxyoctanoyl-[acp] + NADP+ (EC 1.1.1.100; RXN-9524)
   no enzyme is linked to this step in the database
10. a (3R)-3-hydroxyoctanoyl-[acp] => a (2E)-oct-2-enoyl-[acp] + H2O (EC 4.2.1.59; 4.2.1.59-RXN)
   no enzyme is linked to this step in the database
11. a (2E)-oct-2-enoyl-[acp] + NADPH + H+ => an octanoyl-[acp] + NADP+ (EC 1.3.1.39, 1.3.1.10; RXN-9526)
   no enzyme is linked to this step in the database
12. an octanoyl-[acp] + a malonyl-[acp] + H+ => a 3-oxodecanoyl-[acp] + CO2 + a soluble [acyl-carrier protein] (EC 2.3.1.179, 2.3.1.41; RXN-9527)
   no enzyme is linked to this step in the database
13. a 3-oxodecanoyl-[acp] + NADPH + H+ => a (3R)-3-hydroxydecanoyl-[acp] + NADP+ (EC 1.1.1.100; RXN-9528)
   no enzyme is linked to this step in the database
14. a (3R)-3-hydroxydecanoyl-[acp] => a (2E)-dec-2-enoyl-[acp] + H2O (EC 4.2.1.59; RXN-9655)
   no enzyme is linked to this step in the database
15. a (2E)-dec-2-enoyl-[acp] + NADPH + H+ => a decanoyl-[acp] + NADP+ (EC 1.3.1.104, 1.3.1.10, 1.3.1.39; RXN-9530)
   no enzyme is linked to this step in the database
16. a decanoyl-[acp] + a malonyl-[acp] + H+ => a 3-oxododecanoyl-[acp] + CO2 + a soluble [acyl-carrier protein] (EC 2.3.1.179, 2.3.1.41; RXN-9531)
   no enzyme is linked to this step in the database
17. a 3-oxododecanoyl-[acp] + NADPH + H+ => a (3R)-3-hydroxydodecanoyl-[acp] + NADP+ (EC 1.1.1.100; RXN-9532)
   no enzyme is linked to this step in the database
18. a (3R)-3-hydroxydodecanoyl-[acp] => a (2E)-dodec-2-enoyl-[acp] + H2O (EC 4.2.1.59; RXN-9533)
   no enzyme is linked to this step in the database
19. a (2E)-dodec-2-enoyl-[acp] + NADPH + H+ => a dodecanoyl-[acp] + NADP+ (EC 1.3.1.104, 1.3.1.10, 1.3.1.39; RXN-9534)
   no enzyme is linked to this step in the database
20. a dodecanoyl-[acp] + a malonyl-[acp] + H+ => a 3-oxotetradecanoyl-[acp] + CO2 + a soluble [acyl-carrier protein] (EC 2.3.1.41, 2.3.1.179; RXN-9535)
   no enzyme is linked to this step in the database
21. a 3-oxotetradecanoyl-[acp] + NADPH + H+ => a (3R)-3-hydroxytetradecanoyl-[acp] + NADP+ (EC 1.1.1.100; RXN-9536)
   no enzyme is linked to this step in the database
22. a (3R)-3-hydroxytetradecanoyl-[acp] => a (2E)-tetradec-2-enoyl-[acp] + H2O (EC 4.2.1.59; RXN-9537)
   no enzyme is linked to this step in the database
23. a (2E)-tetradec-2-enoyl-[acp] + NADPH + H+ => a myristoyl-[acp] + NADP+ (EC 1.3.1.104, 1.3.1.10, 1.3.1.39; RXN-9538)
   no enzyme is linked to this step in the database
24. a myristoyl-[acp] + a malonyl-[acp] + H+ => a 3-oxohexadecanoyl-[acp] + CO2 + a soluble [acyl-carrier protein] (EC 2.3.1.179, 2.3.1.41; RXN-9539)
   no enzyme is linked to this step in the database
25. a 3-oxohexadecanoyl-[acp] + NADPH + H+ => a (3R)-3-hydroxyhexadecanoyl-[acp] + NADP+ (EC 1.1.1.100; RXN-9540)
   no enzyme is linked to this step in the database
26. a (3R)-3-hydroxyhexadecanoyl-[acp] => H2O + a (2E)-hexadec-2-enoyl-[acp] (EC 4.2.1.59; 4.2.1.61-RXN)
   no enzyme is linked to this step in the database
27. a (2E)-hexadec-2-enoyl-[acp] + NADPH + H+ => a palmitoyl-[acp] + NADP+ (EC 1.3.1.104, 1.3.1.10, 1.3.1.39; RXN-9542)
   no enzyme is linked to this step in the database
28. a palmitoyl-[acp] + H2O => palmitate + a soluble [acyl-carrier protein] + H+ (EC 3.1.2.14; RXN-9549)
   no enzyme is linked to this step in the database
29. palmitate + coenzyme A + ATP => palmitoyl-CoA + diphosphate + AMP (EC 6.2.1.3; RXN-9623)
   enzyme: palmitate-CoA ligase, encoded by Aqcoe5G458500, Aqcoe2G266300, Aqcoe6G022300, Aqcoe5G058200, Aqcoe6G104400, Aqcoe4G305000, Aqcoe7G012300

Genes (7): Aqcoe5G458500, Aqcoe2G266300, Aqcoe6G022300, Aqcoe5G058200, Aqcoe6G104400, Aqcoe4G305000, Aqcoe7G012300

Identifier: PWY-8279
Pathway class: Palmitate Biosynthesis
Linked pathways: an acetoacetyl-[acp] -> fatty acid biosynthesis initiation I
Evidence in the reference record: computational
